Organism: Oryza sativa ssp. indica
Source: MapMan bin assignment (PLAZA 5.0)

Genes assigned to this bin (3):
- OsR498G1019036300.01
- OsR498G0613139600.01
- OsR498G0203054900.01

MapMan bin: Photosynthesis > photorespiration > glycine decarboxylase complex > lipoamide-containing component H-protein
Identifier: 1.3.4.4
Parent bin: Photosynthesis > photorespiration > glycine decarboxylase complex
